A KEGG organism pathway
Organism: Sulfurovum lithotrophicum (Prokaryotes > Bacteria > Campylobacterota > Sulfurovum)
Derived from the reference map by orthology, which does not show that the pathway is active here.

Reaction sequence 1 (genes listed for only part of it):
1. Tetrahydrofolate <=> 5,10-Methylenetetrahydrofolate. 5,10-Methylenetetrahydrofolate + Glycine + H2O <=> Tetrahydrofolate + L-Serine (R00945, EC 2.1.2.1). Catalysed by glycine hydroxymethyltransferase: glyA (YH65_08825).
2. 5,10-Methylenetetrahydrofolate <=> 5,10-Methenyltetrahydrofolate. 5,10-Methylenetetrahydrofolate + NADP+ <=> 5,10-Methenyltetrahydrofolate + NADPH (R01220, EC 1.5.1.5). Catalysed by methylenetetrahydrofolate dehydrogenase (NADP+) / methenyltetrahydrofolate cyclohydrolase: YH65_05065.
3. 5,10-Methenyltetrahydrofolate <=> 10-Formyltetrahydrofolate. 5,10-Methenyltetrahydrofolate + H2O <=> 10-Formyltetrahydrofolate + H+ (R01655, EC 3.5.4.9). Catalysed by methylenetetrahydrofolate dehydrogenase (NADP+) / methenyltetrahydrofolate cyclohydrolase: YH65_05065.
4. 10-Formyltetrahydrofolate <=> Tetrahydrofolate. Reaction R00943. No gene is listed for this step.

Further reactions:
  L-Methionine => S-Adenosyl-L-methionine. Orthophosphate + Diphosphate + S-Adenosyl-L-methionine <=> ATP + L-Methionine + H2O (R00177, EC 2.5.1.6). Catalysed by S-adenosylmethionine synthetase: YH65_01905, YH65_04920.
  5-Methyltetrahydrofolate <=> Tetrahydrofolate. 5-Methyltetrahydrofolate + L-Homocysteine <=> Tetrahydrofolate + L-Methionine (R00946, EC 2.1.1.13). Catalysed by 5-methyltetrahydrofolate--homocysteine methyltransferase: YH65_02980.
  5,10-Methylenetetrahydrofolate <=> Tetrahydrofolate. 5,10-Methylenetetrahydrofolate + dUMP + NADPH + H+ <=> Tetrahydrofolate + dTMP + NADP+ (R06613, EC 2.1.1.148). Catalysed by thymidylate synthase (FAD): YH65_10500.
  Folinic acid => 5,10-Methenyltetrahydrofolate. ATP + Folinic acid + H+ <=> ADP + Orthophosphate + 5,10-Methenyltetrahydrofolate (R02301, EC 6.3.3.2). Catalysed by 5-formyltetrahydrofolate cyclo-ligase: YH65_08065.
  5,10-Methenyltetrahydrofolate => Tetrahydrofolate. 5'-Phosphoribosylglycinamide + 5,10-Methenyltetrahydrofolate + H2O <=> 5'-Phosphoribosyl-N-formylglycinamide + Tetrahydrofolate (R04326, EC 2.1.2.2). Catalysed by phosphoribosylglycinamide formyltransferase 1: YH65_01350.
  10-Formyltetrahydrofolate => Tetrahydrofolate. 10-Formyltetrahydrofolate + H2O <=> Formate + Tetrahydrofolate (R00944, EC 3.5.1.10). Catalysed by formyltetrahydrofolate deformylase: YH65_03445.
  10-Formyltetrahydrofolate <=> Tetrahydrofolate. 10-Formyltetrahydrofolate + 5'-Phosphoribosylglycinamide <=> Tetrahydrofolate + 5'-Phosphoribosyl-N-formylglycinamide (R04325, EC 2.1.2.2). Catalysed by phosphoribosylglycinamide formyltransferase 1: YH65_01350.
  10-Formyltetrahydrofolate <=> Tetrahydrofolate. 10-Formyltetrahydrofolate + 1-(5'-Phosphoribosyl)-5-amino-4-imidazolecarboxamide <=> Tetrahydrofolate + 1-(5'-Phosphoribosyl)-5-formamido-4-imidazolecarboxamide (R04560, EC 2.1.2.3). Catalysed by phosphoribosylaminoimidazolecarboxamide formyltransferase / IMP cyclohydrolase: YH65_07160.

Other genes on the map:
  YH65_05855: pyruvate dehydrogenase [K00382; EC 1.8.1.4]

Name of this pathway: One carbon pool by folate - Sulfurovum lithotrophicum
KEGG pathway slh00670
Class: Metabolism > Metabolism of cofactors and vitamins
